RNA processing > pre-mRNA splicing > U2-type-intron-specific major spliceosome > U2 small nuclear ribonucleoprotein particle (snRNP) > splicing factor 3B complex > component SF3B4
Tripterygium wilfordii, MapMan bin assignment (PLAZA 5.0)

Identifier: 16.2.1.2.4.4
Parent bin: RNA processing > pre-mRNA splicing > U2-type-intron-specific major spliceosome > U2 small nuclear ribonucleoprotein particle (snRNP) > splicing factor 3B complex

Genes assigned to this bin (2):
- TWI53G1177
- TWI09G0303
